Organism: Mycobacterium marinum M. Proteins placed by automatic annotation (unreviewed entries).

Sub-pathway: AMP from IMP
Step 2 of 2: adenylosuccinate lyase (EC 4.3.2.2). Genes: purB (MMAR_4916, B2HH65)
  N(6)-(1,2-dicarboxyethyl)-AMP = fumarate + AMP [RHEA:16853]
  (2S)-2-[5-amino-1-(5-phospho-beta-D-ribosyl)imidazole-4-carboxamido]succinate = 5-amino-1-(5-phospho-beta-D-ribosyl)imidazole-4-carboxamide + fumarate [RHEA:23920]

Pathway: AMP biosynthesis via de novo pathway (purine metabolism) in Mycobacterium marinum M.
